fructose degradation

Organism: Escherichia coli Nissle 1917
Source: ECOL316435-WGSCyc 22.0 (computationally predicted pathway/genome database)

Identifier: PWY0-1314
Pathway class: Sugars Degradation
Evidence: computational

Reaction steps:
1. ATP + fructose-1-phosphate => H+ + ADP + fructose-1,6-bisphosphate (EC 2.7.1.56; 1PFRUCTPHOSN-RXN)
   enzyme: 1-phosphofructokinase, encoded by GNBM-140

Genes (1): GNBM-140
